L-lysine biosynthesis via DAP pathway in Thalassiosira oceanica

Class: Amino-acid biosynthesis. Proteins placed by automatic annotation (unreviewed entries).

Sub-pathway: (S)-tetrahydrodipicolinate from L-aspartate
Step 3 of 4: 4-hydroxy-tetrahydrodipicolinate synthase (EC 4.3.3.7). Genes: THAOC_31333 (K0RLJ7)
  L-aspartate 4-semialdehyde + pyruvate = (2S,4S)-4-hydroxy-2,3,4,5-tetrahydrodipicolinate + H2O + H(+) [RHEA:34171]

Sub-pathway: DL-2,6-diaminopimelate from LL-2,6-diaminopimelate
Step 1 of 1: diaminopimelate epimerase (EC 5.1.1.7). Genes: THAOC_07303 (K0T2A0), THAOC_00502 (K0TRE4)
  (2S,6S)-2,6-diaminopimelate = meso-2,6-diaminopimelate [RHEA:15393]
